MapMan bin: Protein homeostasis > ubiquitin-proteasome system > ubiquitin-fold protein deconjugation > ubiquitin deconjugation > UBP deubiquitinase activities > deubiquitinase (UBP12-13)
Species: Cucumis sativus
Database: MapMan bin assignment (MapMan store resource 536)
Identifier: 19.2.3.1.1.5
Parent bin: Protein homeostasis > ubiquitin-proteasome system > ubiquitin-fold protein deconjugation > ubiquitin deconjugation > UBP deubiquitinase activities

Genes assigned to this bin (2):
- csav3_3g038420
- csav3_4g023260
